A KEGG organism pathway
Organism: Paraburkholderia xenovorans LB400 (Prokaryotes > Bacteria > Betaproteobacteria > Paraburkholderia)
The steps and any description are KEGG's general ones. This genome's genes are matched to them by orthology.

Reaction sequence 1:
(1) L-Arginine => N2-Succinyl-L-arginine. Succinyl-CoA + L-Arginine <=> CoA + N2-Succinyl-L-arginine (R00832, EC 2.3.1.109). Catalysed by arginine N-succinyltransferase: Bxe_A2921, Bxe_A2922.
(2) N2-Succinyl-L-arginine => N2-Succinyl-L-ornithine. N2-Succinyl-L-arginine + 2 H2O <=> N2-Succinyl-L-ornithine + CO2 + 2 Ammonia (R04189, EC 3.5.3.23). Catalysed by succinylarginine dihydrolase: Bxe_A2919.
(3) N2-Succinyl-L-ornithine => N-Succinyl-L-glutamate 5-semialdehyde. N2-Succinyl-L-ornithine + 2-Oxoglutarate <=> N-Succinyl-L-glutamate 5-semialdehyde + L-Glutamate (R04217, EC 2.6.1.81). Catalysed by succinylornithine aminotransferase: Bxe_A2923.
(4) N-Succinyl-L-glutamate 5-semialdehyde => N-Succinyl-L-glutamate. N-Succinyl-L-glutamate 5-semialdehyde + NAD+ + H2O <=> N-Succinyl-L-glutamate + NADH + H+ (R05049, EC 1.2.1.71). Catalysed by succinylglutamic semialdehyde dehydrogenase: Bxe_A2920.
(5) N-Succinyl-L-glutamate => L-Glutamate. N-Succinyl-L-glutamate + H2O <=> L-Glutamate + Succinate (R00411, EC 3.5.1.96). Catalysed by succinylglutamate desuccinylase: Bxe_A2918.

Reaction sequence 2:
(1) L-Glutamate => L-Glutamyl 5-phosphate. ATP + L-Glutamate <=> ADP + L-Glutamyl 5-phosphate (R00239, EC 2.7.2.11). Catalysed by glutamate 5-kinase: Bxe_A0510.
(2) L-Glutamyl 5-phosphate => L-Glutamate 5-semialdehyde. L-Glutamate 5-semialdehyde + Orthophosphate + NADP+ <=> L-Glutamyl 5-phosphate + NADPH + H+ (R03313, EC 1.2.1.41). Catalysed by glutamate-5-semialdehyde dehydrogenase: Bxe_A0579.
(3) L-Glutamate 5-semialdehyde <=> (S)-1-Pyrroline-5-carboxylate. L-Glutamate 5-semialdehyde <=> (S)-1-Pyrroline-5-carboxylate + H2O (R03314). Non-enzymatic.
(4) (S)-1-Pyrroline-5-carboxylate <=> L-Proline. L-Proline + NADP+ <=> (S)-1-Pyrroline-5-carboxylate + NADPH + H+ (R01251, EC 1.5.1.2). Catalysed by pyrroline-5-carboxylate reductase: Bxe_A3982, Bxe_B1422.

Reaction sequence 3 (genes listed for only part of it):
(1) Putrescine => N-Acetylputrescine. Reaction R01156. No gene is listed for this step.
(2) N-Acetylputrescine => N4-Acetylaminobutanal. N-Acetylputrescine + H2O + Oxygen <=> N4-Acetylaminobutanal + Ammonia + Hydrogen peroxide (R04025, EC 1.4.3.4). Catalysed by monoamine oxidase: Bxe_B1535.
(3) N4-Acetylaminobutanal => 4-Acetamidobutanoate. N4-Acetylaminobutanal + NAD+ + H2O <=> 4-Acetamidobutanoate + NADH + H+ (R05050, EC 1.2.1.3). Catalysed by aldehyde dehydrogenase (NAD+): Bxe_A1944, Bxe_A3401, Bxe_A3599, Bxe_B0975, Bxe_B1400, Bxe_B1492, Bxe_B2149, Bxe_B2260, Bxe_B2718, Bxe_C0773, Bxe_C1274.
(4) 4-Acetamidobutanoate => 4-Aminobutanoate. Reaction R01987. No gene is listed for this step.

Reaction sequence 4:
(1) L-Proline => (S)-1-Pyrroline-5-carboxylate. L-Proline + Quinone <=> (S)-1-Pyrroline-5-carboxylate + Hydroquinone (R01253, EC 1.5.5.2). Catalysed by RHH-type transcriptional regulator, proline utilization regulon repressor / proline dehydrogenase / delta 1-pyrroline-5-carboxylate dehydrogenase: Bxe_A0049.
(2) (S)-1-Pyrroline-5-carboxylate <=> L-Glutamate 5-semialdehyde. L-Glutamate 5-semialdehyde <=> (S)-1-Pyrroline-5-carboxylate + H2O (R03314). Non-enzymatic.
(3) L-Glutamate 5-semialdehyde => L-Glutamate. L-Glutamate 5-semialdehyde + NADP+ + H2O <=> L-Glutamate + NADPH + H+ (R13148, EC 1.2.1.88). Catalysed by RHH-type transcriptional regulator, proline utilization regulon repressor / proline dehydrogenase / delta 1-pyrroline-5-carboxylate dehydrogenase: Bxe_A0049.

Reaction sequence 5 (genes listed for only part of it):
(1) L-Arginine => Agmatine. L-Arginine <=> Agmatine + CO2 (R00566, EC 4.1.1.19). Catalysed by arginine decarboxylase: Bxe_A3477.
(2) Agmatine => Putrescine. Agmatine + H2O <=> Putrescine + Urea (R01157, EC 3.5.3.11). Catalysed by agmatinase: Bxe_B0946.
(3) New starting compound: S-Adenosyl-L-methionine => S-Adenosylmethioninamine. Reaction R00178. No gene is listed for this step.
(4) S-Adenosylmethioninamine + Putrescine => Spermidine. S-Adenosylmethioninamine + Putrescine <=> 5'-Methylthioadenosine + Spermidine (R01920, EC 2.5.1.16). Catalysed by spermidine synthase: Bxe_A0564, Bxe_B0330, Bxe_B0334, Bxe_B0336, Bxe_C0180.

Reaction sequence 6 (genes listed for only part of it):
(1) Putrescine => gamma-L-Glutamylputrescine. Reaction R07414. No gene is listed for this step.
(2) gamma-L-Glutamylputrescine => gamma-Glutamyl-gamma-aminobutyraldehyde. gamma-L-Glutamylputrescine + H2O + Oxygen <=> gamma-Glutamyl-gamma-aminobutyraldehyde + Ammonia + Hydrogen peroxide (R07415, EC 1.4.3.-). Catalysed by gamma-glutamylputrescine oxidase: Bxe_B0887, Bxe_B0935, Bxe_B1509.
(3) gamma-Glutamyl-gamma-aminobutyraldehyde => 4-(L-gamma-Glutamylamino)butanoate. gamma-Glutamyl-gamma-aminobutyraldehyde + NAD+ + H2O <=> 4-(L-gamma-Glutamylamino)butanoate + NADH + H+ (R07417, EC 1.2.1.99). Catalysed by 4-(gamma-glutamylamino)butanal dehydrogenase: Bxe_B0945, Bxe_B2545. Alternatively: gamma-Glutamyl-gamma-aminobutyraldehyde + NADP+ + H2O <=> 4-(L-gamma-Glutamylamino)butanoate + NADPH + H+ (R07418, EC 1.2.1.99). Catalysed by 4-(gamma-glutamylamino)butanal dehydrogenase: Bxe_B0945, Bxe_B2545.
(4) 4-(L-gamma-Glutamylamino)butanoate => 4-Aminobutanoate. Reaction R07419. No gene is listed for this step.

Further reactions:
(S)-1-Pyrroline-5-carboxylate <=> L-Proline. L-Proline + NAD+ <=> (S)-1-Pyrroline-5-carboxylate + NADH + H+ (R01248, EC 1.5.1.2). Catalysed by pyrroline-5-carboxylate reductase: Bxe_A3982, Bxe_B1422.
L-Ornithine => Putrescine. L-Ornithine <=> Putrescine + CO2 (R00670, EC 4.1.1.17). Catalysed by ornithine decarboxylase: Bxe_C0745.
4-Guanidinobutanamide => 4-Guanidinobutanoate. 4-Guanidinobutanamide + H2O <=> 4-Guanidinobutanoate + Ammonia (R03180, EC 3.5.1.4). Catalysed by amidase: Bxe_A2100, Bxe_A4331, Bxe_B1059, Bxe_C1251.
4-Guanidinobutanoate <=> 4-Aminobutanoate. 4-Guanidinobutanoate + H2O <=> 4-Aminobutanoate + Urea (R01990, EC 3.5.3.7). Catalysed by guanidinobutyrase: Bxe_A3438.
Octopine => L-Arginine. Octopine + H2O + Acceptor <=> L-Arginine + Pyruvate + Reduced acceptor (R12707). Catalysed by octopine oxidase subunit A: Bxe_B2708; octopine oxidase subunit B: Bxe_B2706, Bxe_C1170.
L-Arginine => 5-Guanidino-2-oxopentanoate. L-Arginine + Pyruvate <=> 5-Guanidino-2-oxopentanoate + L-Alanine (R08197, EC 2.6.1.84). Catalysed by arginine:pyruvate transaminase: Bxe_B1173.
4-Aminobutyraldehyde => 4-Aminobutanoate. 4-Aminobutyraldehyde + NADP+ + H2O <=> 4-Aminobutanoate + NADPH + H+ (R01986, EC 1.2.1.3). Catalysed by aldehyde dehydrogenase (NAD+): Bxe_A1944, Bxe_A3401, Bxe_A3599, Bxe_B0975, Bxe_B1400, Bxe_B1492, Bxe_B2149, Bxe_B2260, Bxe_B2718, Bxe_C0773, Bxe_C1274.
4-Aminobutyraldehyde => 4-Aminobutanoate. 4-Aminobutyraldehyde + NAD+ + H2O <=> 4-Aminobutanoate + NADH + H+ (R02549, EC 1.2.1.3). Catalysed by aldehyde dehydrogenase (NAD+): Bxe_A1944, Bxe_A3401, Bxe_A3599, Bxe_B0975, Bxe_B1400, Bxe_B1492, Bxe_B2149, Bxe_B2260, Bxe_B2718, Bxe_C0773, Bxe_C1274.
Putrescine => N-Acetylputrescine. Acetyl-CoA + Putrescine <=> CoA + N-Acetylputrescine (R01154, EC 2.3.1.57). Catalysed by diamine N-acetyltransferase: Bxe_A4477.
Putrescine => 4-Aminobutyraldehyde. Putrescine + Pyruvate <=> 4-Aminobutyraldehyde + L-Alanine (R08714, EC 2.6.1.113). Catalysed by putrescine---pyruvate transaminase: Bxe_B0941.
Creatinine => N-Methylhydantoin. Creatinine + H2O <=> N-Methylhydantoin + Ammonia (R02922, EC 3.5.4.21). Catalysed by cytosine/creatinine deaminase: Bxe_A1533, Bxe_C0802.
N-Methylhydantoin <=> N-Carbamoylsarcosine. ATP + N-Methylhydantoin + 2 H2O <=> ADP + Orthophosphate + N-Carbamoylsarcosine (R03187, EC 3.5.2.14). Catalysed by N-methylhydantoinase A: Bxe_A1473, Bxe_B0371, Bxe_B1104, Bxe_B2497, Bxe_C0790, Bxe_C1060, Bxe_C1125; N-methylhydantoinase B: Bxe_A1474, Bxe_B0372, Bxe_B1105, Bxe_B2496, Bxe_C0791, Bxe_C1059, Bxe_C1124.
L-Glutamate 5-semialdehyde => L-Glutamate. L-Glutamate 5-semialdehyde + NAD+ + H2O <=> L-Glutamate + NADH + H+ (R00245, EC 1.2.1.88). Catalysed by RHH-type transcriptional regulator, proline utilization regulon repressor / proline dehydrogenase / delta 1-pyrroline-5-carboxylate dehydrogenase: Bxe_A0049.
(S)-1-Pyrroline-5-carboxylate => L-Glutamate. (S)-1-Pyrroline-5-carboxylate + NAD+ + 2 H2O <=> L-Glutamate + NADH + H+ (R00707, EC 1.2.1.88). Catalysed by RHH-type transcriptional regulator, proline utilization regulon repressor / proline dehydrogenase / delta 1-pyrroline-5-carboxylate dehydrogenase: Bxe_A0049.
L-Proline => Hydroxyproline. L-Proline + 2-Oxoglutarate + Oxygen <=> Hydroxyproline + Succinate + CO2 (R01252, EC 1.14.11.2). Catalysed by prolyl 4-hydroxylase: Bxe_B0348, Bxe_B1199.
L-1-Pyrroline-3-hydroxy-5-carboxylate => Hydroxyproline. Hydroxyproline + NAD+ <=> L-1-Pyrroline-3-hydroxy-5-carboxylate + NADH + H+ (R03291, EC 1.5.1.2). Catalysed by pyrroline-5-carboxylate reductase: Bxe_A3982, Bxe_B1422.
L-1-Pyrroline-3-hydroxy-5-carboxylate => Hydroxyproline. Hydroxyproline + NADP+ <=> L-1-Pyrroline-3-hydroxy-5-carboxylate + NADPH + H+ (R03293, EC 1.5.1.2). Catalysed by pyrroline-5-carboxylate reductase: Bxe_A3982, Bxe_B1422.
L-4-Hydroxyglutamate semialdehyde => L-erythro-4-Hydroxyglutamate. L-erythro-4-Hydroxyglutamate + NADH + H+ <=> L-4-Hydroxyglutamate semialdehyde + NAD+ + H2O (R05051, EC 1.2.1.88). Catalysed by RHH-type transcriptional regulator, proline utilization regulon repressor / proline dehydrogenase / delta 1-pyrroline-5-carboxylate dehydrogenase: Bxe_A0049.
L-erythro-4-Hydroxyglutamate => (4R)-4-Hydroxy-2-oxoglutarate. D-Aspartate + (4R)-4-Hydroxy-2-oxoglutarate <=> Oxaloacetate + L-erythro-4-Hydroxyglutamate (R05053, EC 2.6.1.21). Catalysed by D-alanine transaminase: Bxe_A4217.
L-1-Pyrroline-3-hydroxy-5-carboxylate => L-erythro-4-Hydroxyglutamate. L-1-Pyrroline-3-hydroxy-5-carboxylate + NAD+ + 2 H2O <=> L-erythro-4-Hydroxyglutamate + NADH + H+ (R04444, EC 1.2.1.88). Catalysed by RHH-type transcriptional regulator, proline utilization regulon repressor / proline dehydrogenase / delta 1-pyrroline-5-carboxylate dehydrogenase: Bxe_A0049.
L-1-Pyrroline-3-hydroxy-5-carboxylate => L-erythro-4-Hydroxyglutamate. L-1-Pyrroline-3-hydroxy-5-carboxylate + NADP+ + 2 H2O <=> L-erythro-4-Hydroxyglutamate + NADPH + H+ (R04445, EC 1.2.1.88). Catalysed by RHH-type transcriptional regulator, proline utilization regulon repressor / proline dehydrogenase / delta 1-pyrroline-5-carboxylate dehydrogenase: Bxe_A0049.
L-Proline <=> D-Proline (R01255, EC 5.1.1.4). Catalysed by proline racemase: Bxe_B1024.
1-Pyrroline-2-carboxylate => L-Proline. L-Proline + NAD+ <=> 1-Pyrroline-2-carboxylate + NADH + H+ (R01246, EC 1.5.1.1). Catalysed by 1-piperideine-2-carboxylate/1-pyrroline-2-carboxylate reductase [NAD(P)H]: Bxe_B1765.
1-Pyrroline-2-carboxylate => L-Proline. L-Proline + NADP+ <=> 1-Pyrroline-2-carboxylate + NADPH + H+ (R01249, EC 1.5.1.1). Catalysed by 1-piperideine-2-carboxylate/1-pyrroline-2-carboxylate reductase [NAD(P)H]: Bxe_B1765.
Peptide => L-Proline. Peptide + H2O <=> L-Proline + Peptide (R00135, EC 3.4.11.5). Catalysed by proline iminopeptidase: Bxe_B2466.

Compounds on the reference map, across all species:
Peptide; S-Adenosyl-L-methionine; Pyruvate; L-Glutamate; Glyoxylate; L-Arginine; L-Ornithine; Urea; Putrescine; L-Proline; Agmatine; Sarcosine; p-Coumaroyl-CoA; Creatine; Spermidine; 4-Aminobutanoate; Feruloyl-CoA; 5-Aminopentanoate; N-Carbamoylputrescine; L-Aspartate 4-semialdehyde; Nitric oxide; 4-Aminobutyraldehyde; Guanidinoacetate; Spermine; D-Proline; Creatinine; Homocarnosine; 1,3-Diaminopropane; 4-Guanidinobutanoate; N-Carbamoylsarcosine; 5-Amino-2-oxopentanoic acid; S-Adenosylmethioninamine; Hydroxyproline; L-Glutamate 5-semialdehyde; N-Acetyl-L-glutamate 5-semialdehyde; Nopaline; Phosphocreatine; N-Methylhydantoin; 4-Guanidinobutanal; N-Acetylputrescine; 4-Acetamidobutanoate; 4-Guanidinobutanamide; Phosphoguanidinoacetate; L-Glutamyl 5-phosphate; N2-Succinyl-L-arginine; Norspermidine; N2-Succinyl-L-ornithine; 1-Pyrroline-2-carboxylate; 5-Guanidino-2-oxopentanoate; (S)-1-Pyrroline-5-carboxylate; Octopine; L-1-Pyrroline-3-hydroxy-5-carboxylate; trans-3-Hydroxy-L-proline; N-Succinyl-L-glutamate; N-Succinyl-L-glutamate 5-semialdehyde; N(omega)-Hydroxyarginine; N4-Acetylaminobutanal; L-4-Hydroxyglutamate semialdehyde; L-Arginine phosphate; (4R)-4-Hydroxy-2-oxoglutarate; L-erythro-4-Hydroxyglutamate; Feruloylputrescine; gamma-L-Glutamylputrescine; gamma-Glutamyl-gamma-aminobutyraldehyde; 4-(L-gamma-Glutamylamino)butanoate; Carboxyspermidine; Carboxynorspermidine; p-Coumaroylputrescine; cis-3-Hydroxy-L-proline; N1-(3-Aminopropyl)agmatine; N1-[(S)-3-amino-3-carboxypropyl]agmatine

The pathway described above: Arginine and proline metabolism - Paraburkholderia xenovorans LB400
KEGG pathway bxe00330
Class: Metabolism > Amino acid metabolism

Modules complete in this genome:
GABA biosynthesis, eukaryotes, putrescine => GABA (M00135)
Proline biosynthesis, glutamate => proline (M00015)
Arginine succinyltransferase pathway, arginine => glutamate (M00879)
Proline degradation, proline => glutamate (M00970)

Related pathways:
Citrate cycle (TCA cycle); Arginine biosynthesis; Alanine, aspartate and glutamate metabolism; Glycine, serine and threonine metabolism; Cysteine and methionine metabolism; Lysine degradation; beta-Alanine metabolism; D-Amino acid metabolism; Glutathione metabolism; Glyoxylate and dicarboxylate metabolism; Butanoate metabolism; Pantothenate and CoA biosynthesis
